A KEGG organism pathway
Organism: Salinispora tropica (Prokaryotes > Bacteria > Actinomycetota > Salinispora)
Projected from a reference pathway through KEGG orthologs, so not all of it need apply to this organism.

[Reactions]
  Homogentisate => 4-Maleylacetoacetate. Homogentisate + Oxygen <=> 4-Maleylacetoacetate (R02519, EC 1.13.11.5). Catalysed by homogentisate 1,2-dioxygenase: Strop_4258.
  4-Fumarylacetoacetate => Fumarate + Acetoacetate. Acetoacetate + Fumarate <=> 4-Fumarylacetoacetate + H2O (R01364, EC 3.7.1.2). Catalysed by fumarylacetoacetase: Strop_4256.
  Acrylamide => Acrylic acid. Acrylic acid + Ammonia <=> Acrylamide + H2O (R05551, EC 3.5.1.4). Catalysed by amidase: Strop_0921, Strop_3411, Strop_3520.
  2-Phenylacetamide => Phenylacetic acid. 2-Phenylacetamide + H2O <=> Phenylacetic acid + Ammonia (R02540, EC 3.5.1.4). Catalysed by amidase: Strop_0921, Strop_3411, Strop_3520.

Name of this pathway: Styrene degradation - Salinispora tropica
KEGG pathway stp00643
Class: Metabolism > Xenobiotics biodegradation and metabolism
